One subsystem of EMBL GEMs Maribacter stanieri DSM 19891, a genome-scale metabolic model of Maribacter stanieri DSM 19891: 16 reactions and 9 genes.
The model file names no subsystems; reactions are grouped by the subsystem or pathway that their identifiers have in BiGG, VMH, KEGG or MetaCyc, so a group may be only a fragment of its pathway.

1. Lysine oxygenase, EC 1.13.12.2
   L-Lysine + O2 -> CO2 + H+ + H2O + 5-Aminopentanamide  (cytosol)
   Genes: BM296_RS10380 [WP_091903005_1]

2. APENTAMAH, EC 3.5.1.30
   H2O + 5-Aminopentanamide -> 5-Aminopentanoate + Ammonia  (cytosol)
   Genes: BM296_RS05210 [WP_027065235_1]

3. 5-aminopentanoate:2-oxoglutarate aminotransferase, EC 2.6.1.48
   2-Oxoglutarate + 5-Aminopentanoate <-> L-Glutamate + 5-Oxopentanoate  (cytosol)

4. 2 aminoadipate transaminase, EC 2.6.1.39
   L-Glutamate + 2 Oxoadipate <-> 2-Oxoglutarate + L 2 Aminoadipate  (cytosol)

5. D Lysine2 oxoglutarate aminotransferase
   2-Oxoglutarate + D-Lysine <-> D-Glutamate + 6-Amino-2-oxohexanoate  (cytosol)

6. PPD2CSPp spontaneous cyclization reaction
   6-Amino-2-oxohexanoate <-> H2O + Delta1-Piperideine-2-carboxylate  (cytosol)

7. L PipecolateNADP 2 oxidoreductase, EC 1.5.1.21
   H+ + Nicotinamide adenine dinucleotide phosphate - reduced + Delta1-Piperideine-2-carboxylate -> Nicotinamide adenine dinucleotide phosphate + L-Pipecolate  (cytosol)

8. L Pipecolateoxygen 1 6 oxidoreductase, EC 1.5.3.7
   O2 + L-Pipecolate -> H+ + Hydrogen peroxide + 2,3,4,5-Tetrahydropyridine-2-carboxylate  (cytosol)

9. AAPSAS, EC 1.2.1.31, 1.4.1.18
   H+ + H2O + 2,3,4,5-Tetrahydropyridine-2-carboxylate <-> L 2 Aminoadipate 6 semialdehyde  (cytosol)

10. L-aminoadipate-semialdehyde dehydrogenase (NADH), EC 1.2.1.31
   H2O + Nicotinamide adenine dinucleotide + L 2 Aminoadipate 6 semialdehyde -> 2 H+ + Nicotinamide adenine dinucleotide - reduced + L 2 Aminoadipate  (cytosol)
   Genes: amaB [WP_091901224_1]

11. Glutarate-semialdehyde:NAD+ oxidoreductase, EC 1.2.1.20
   H2O + Nicotinamide adenine dinucleotide + 5-Oxopentanoate -> 2 H+ + Nicotinamide adenine dinucleotide - reduced + Glutarate  (cytosol)
   Genes: BM296_RS03285 [WP_091901411_1] or BM296_RS10970 [WP_091903101_1]

12. Glutaryl-CoA synthetase, EC 6.2.1.6
   ATP + Coenzyme A + Glutarate -> ADP + Phosphate + Glutaryl-CoA  (cytosol)
   Genes: sucD [WP_027066917_1]

13. Glutaryl-CoA dehydrogenase (citosol), EC 1.3.99.7
   Flavin adenine dinucleotide oxidized + H+ + Glutaryl-CoA -> Crotonoyl-CoA + CO2 + Flavin adenine dinucleotide reduced  (cytosol)
   Genes: BM296_RS06005 [WP_091902124_1]

14. Lysine racemase, EC 5.1.1.9
   L-Lysine <-> D-Lysine  (cytosol)

15. 2 Oxoadipatelipoamde 2 oxidoreductase decarboxylating and acceptor succinylating, EC 1.2.4.2
   H+ + 2 Oxoadipate + Lipoamide -> CO2 + S-Glutaryldihydrolipoamide  (cytosol)
   Genes: odhB [WP_091902203_1]

16. Glutaryl CoAdihydrolipoamide S succinyltransferase, EC 2.3.1.61
   Coenzyme A + S-Glutaryldihydrolipoamide -> Dihydrolipoamide + Glutaryl-CoA  (cytosol)
   Genes: BM296_RS06330 [WP_091902201_1]

Genes: amaB, BM296_RS05210, sucD, BM296_RS06330, BM296_RS06005, BM296_RS10380, odhB, BM296_RS03285, BM296_RS10970

Subsystem: Lysine metabolism